Histidine metabolism in Tatumella saanichensis NML 06 3099
Subsystem of EMBL GEMs Tatumella saanichensis NML 06 3099, a genome-scale metabolic model of Tatumella saanichensis NML 06 3099. It holds 10 reactions and 9 genes.
The model file names no subsystems; reactions are grouped by the subsystem or pathway that their identifiers have in BiGG, VMH, KEGG or MetaCyc, so a group may be only a fragment of its pathway.

- ATP + Alpha-D-Ribose 5-phosphate <=> AMP + H+ + 5-Phospho-alpha-D-ribose 1-diphosphate in the cytosol. Phosphoribosylpyrophosphate synthetase (EC 2.7.6.1), encoded by WP_071846631.1.
- ATP + 5-Phospho-alpha-D-ribose 1-diphosphate => Diphosphate + 1-(5-Phosphoribosyl)-ATP in the cytosol. ATP phosphoribosyltransferase (EC 2.4.2.17), encoded by WP_029686663.1.
- H2O + 1-(5-Phosphoribosyl)-ATP => H+ + Diphosphate + 1-(5-Phosphoribosyl)-AMP in the cytosol. Phosphoribosyl-ATP pyrophosphatase (EC 3.6.1.31), encoded by WP_029686656.1.
- H2O + 1-(5-Phosphoribosyl)-AMP => 1-(5-Phosphoribosyl)-5-[(5-phosphoribosylamino)methylideneamino]imidazole-4-carboxamide in the cytosol. Phosphoribosyl-AMP cyclohydrolase (EC 3.5.4.19), encoded by WP_029686656.1.
- 1-(5-Phosphoribosyl)-5-[(5-phosphoribosylamino)methylideneamino]imidazole-4-carboxamide <=> 5-[(5-phospho-1-deoxyribulos-1-ylamino)methylideneamino]-1-(5-phosphoribosyl)imidazole-4-carboxamide in the cytosol. 1-(5-phosphoribosyl)-5-[(5-phosphoribosylamino)methylideneamino)imidazole-4-carboxamide isomerase (EC 5.3.1.16), encoded by WP_029686658.1.
- L-Glutamine + 5-[(5-phospho-1-deoxyribulos-1-ylamino)methylideneamino]-1-(5-phosphoribosyl)imidazole-4-carboxamide => 5-Amino-1-(5-Phospho-D-ribosyl)imidazole-4-carboxamide + D-erythro-1-(Imidazol-4-yl)glycerol 3-phosphate + L-Glutamate + H+ in the cytosol. Imidazole-glycerol-3-phosphate synthase (EC 4.1.3.-), encoded by WP_029686657.1 and WP_029686659.1.
- D-erythro-1-(Imidazol-4-yl)glycerol 3-phosphate => H2O + 3-(Imidazol-4-yl)-2-oxopropyl phosphate in the cytosol. Imidazoleglycerol-phosphate dehydratase (EC 4.2.1.19), encoded by WP_029686660.1.
- L-Glutamate + 3-(Imidazol-4-yl)-2-oxopropyl phosphate => 2-Oxoglutarate + L-Histidinol phosphate in the cytosol. Histidinol-phosphate transaminase (EC 2.6.1.9), encoded by WP_029686661.1.
- H2O + L-Histidinol phosphate => L-Histidinol + Phosphate in the cytosol. Histidinol-phosphatase (EC 3.1.3.15), encoded by WP_029686660.1.
- H2O + L-Histidinol + 2 NAD+ => 3 H+ + L-Histidine + 2 NADH in the cytosol. Histidinol dehydrogenase (EC 1.1.1.23), encoded by WP_029686662.1.